Pyrroloquinoline quinone biosynthesis in Pollutimonas nitritireducens

Class: Cofactor biosynthesis. Proteins placed by automatic annotation (unreviewed entries).

Member: pyrroloquinoline-quinone synthase (EC 1.3.3.11). Genes: pqqC (CR155_10810, A0A2N4UGA7)
  6-(2-amino-2-carboxyethyl)-7,8-dioxo-1,2,3,4,7,8-hexahydroquinoline-2,4-dicarboxylate + 3 O2 = pyrroloquinoline quinone + 2 H2O2 + 2 H2O + H(+) [RHEA:10692]
Member: PqqA peptide cyclase (EC 1.21.98.4). Genes: pqqE (CR155_10820, A0A2N4UFW9)
  [PQQ precursor protein] + S-adenosyl-L-methionine = E-Y cross-linked-[PQQ precursor protein] + 5'-deoxyadenosine + L-methionine + H(+) [RHEA:56836]
Other members. Genes: CR155_10815 (A0A2N4UFX2), pqqB (CR155_10805, A0A2N4UFZ3)
